N-acetylneuraminate metabolism in Polaribacter reichenbachii

Class: Amino-sugar metabolism. Proteins placed by automatic annotation (unreviewed entries).

Member: N-acylneuraminate cytidylyltransferase (EC 2.7.7.43). Genes: LPB301_12680 (A0A1B8TVL4), LPB301_06650 (A0A1B8U3M3)
  an N-acylneuraminate + CTP = a CMP-N-acyl-beta-neuraminate + diphosphate [RHEA:11344]
